A KEGG organism pathway
Organism: Corynebacterium amycolatum (Prokaryotes > Bacteria > Actinomycetota > Corynebacterium)
Genes are placed on KEGG's reference pathway by orthology. The organism may not use every step.

## Reactions
* Acetyl-CoA => Malonyl-CoA. ATP + Acetyl-CoA + HCO3- <=> ADP + Orthophosphate + Malonyl-CoA (R00742, EC 6.4.1.2). Catalysed by acetyl-CoA/propionyl-CoA/long-chain acyl-CoA carboxylase, biotin carboxylase, biotin carboxyl carrier protein: I6I65_05350.
* Malonyl-CoA + Acyl-carrier protein => Malonyl-[acyl-carrier protein]. Malonyl-CoA + Acyl-carrier protein <=> CoA + Malonyl-[acyl-carrier protein] (R01626, EC 2.3.1.-). Catalysed by fatty acid synthase, bacteria type: I6I65_10470.
* Very-long-chain acyl-CoA => Very-long-chain alpha-carboxyacyl-CoA. ATP + Very-long-chain acyl-CoA + HCO3- <=> ADP + Orthophosphate + Very-long-chain alpha-carboxyacyl-CoA (R13256, EC 6.4.1.-). Catalysed by acetyl-CoA/propionyl-CoA/long-chain acyl-CoA carboxylase, biotin carboxylase, biotin carboxyl carrier protein: I6I65_05350; propionyl-CoA/long-chain acyl-CoA carboxylase carboxyl transferase subunit: I6I65_05315, I6I65_05320; acyl-CoA carboxylase epsilon subunit: I6I65_05325.
* Trehalose monomycolate => Trehalose dimycolate. 2 Trehalose monomycolate <=> alpha,alpha-Trehalose + Trehalose dimycolate (R13277, EC 2.3.1.122). Catalysed by diacylglycerol O-acyltransferase / trehalose O-mycolyltransferase / mycolyltransferase Ag85: I6I65_07035, I6I65_07055.
* Trehalose monomycolate => mAGP. Trehalose monomycolate + AGP <=> alpha,alpha-Trehalose + mAGP (R13278, EC 2.3.1.-). Catalysed by diacylglycerol O-acyltransferase / trehalose O-mycolyltransferase / mycolyltransferase Ag85: I6I65_07035, I6I65_07055.
* Trehalose monomycolate + D-Glucose => Glucose monomycolate. Trehalose monomycolate + D-Glucose <=> alpha,alpha-Trehalose + Glucose monomycolate (R13280, EC 2.3.1.-). Catalysed by diacylglycerol O-acyltransferase / trehalose O-mycolyltransferase / mycolyltransferase Ag85: I6I65_07035, I6I65_07055.
* Apo-[acyl-carrier protein] => Acyl-carrier protein. CoA + Apo-[acyl-carrier protein] <=> Adenosine 3',5'-bisphosphate + Acyl-carrier protein (R01625, EC 2.7.8.7). Catalysed by holo-[acyl-carrier protein] synthase: I6I65_10475.

## Other genes on the map
* I6I65_04250: acyl carrier protein [K02078]

This pathway is Mycolic acid biosynthesis - Corynebacterium amycolatum.
KEGG pathway camc00074
Class: Metabolism > Lipid metabolism

Mycolic acids are alpha-alkyl, beta-hydroxy long-chain fatty acids, which are essential components of the cell walls of mycobacteria and related bacteria such as Nocardia and Rhodococcus. The structures of mycolic acids are composed of a meromycolic chain and an alpha-branch. Functional groups and carbon chain lengths vary depending on the genus, species and strain levels of bacteria. Corynebacteria also synthesize mycolic acids, called corynomycolic acids, which are shorter and less modified than mycobacterial mycolic acids. In mycobacteria, the biosynthetic pathway starts with de novo synthesis and elongation of fatty acids by FAS I and FAS II, respectively. FAS II products undergo further elongation, desaturation and modification to produce meromycolic acids, while carboxylation of very-long-chain acyl-CoA further elongated by FAS I yields carboxyacyl-CoA (alpha-branch). Mycolic beta-ketoester formed by condensation of the activated meromycolic chain and the carboxylated acyl chain, upon reduction, leads to the mature mycolate, TMM (trehalose monomycolate). Mycolyltransferase (Ag85) then catalyzes the transfer of a mycolate from TMM to the cell wall arabinogalactan and to other TMMs to form mAGP and TDM (trehalose dimycolate), respectively.
